Minicystis-rosea (paromita98/RECONSTRUCTION-OF-GENOME-SCALE-METABOLIC-MODEL): anteiso-branched-chain fatty acid biosynthesis
Organism: Minicystis rosea
71 reactions and 20 genes.

1. L-Leucine:2-oxoglutarate aminotransferase (rxn00806_c0), EC 2.6.1.42
   2-Oxoglutarate + L-Leucine <=> L-Glutamate + 4MOP  (cytosol)

2. L-Valine:2-oxoglutarate aminotransferase (rxn00903_c0), EC 2.6.1.42
   2-Oxoglutarate + L-Valine <=> L-Glutamate + 3-Methyl-2-oxobutanoate  (cytosol)

3. L-Isoleucine:2-oxoglutarate aminotransferase (rxn01575_c0), EC 2.6.1.42
   2-Oxoglutarate + L-Isoleucine <=> L-Glutamate + 3MOP  (cytosol)

4. (S)-3-methyl-2-oxopentanoate:NAD+ 2-oxidoreductase (CoA-methylbutanoylating) (rxn02269_c0), EC 1.2.1.25
   NAD + CoA + 3MOP => CO2 + NADH + 2-Methylbutyryl-CoA  (cytosol)
   Genes: NZ_CP016211_1_259446_260399 and (NZ_CP016211_1_260773_261744 or NZ_CP016211_1_3403558_3402611)

5. 3-methyl-2-oxobutanoate:NAD+ oxidoreductase (CoA-mehtylpropanoylating) (rxn00899_c0), EC 1.2.1.25
   NAD + CoA + 3-Methyl-2-oxobutanoate => CO2 + NADH + Isobutyryl-CoA  (cytosol)
   Genes: NZ_CP016211_1_259446_260399 and (NZ_CP016211_1_260773_261744 or NZ_CP016211_1_3403558_3402611)

6. 4-methyl-2-oxopentanoate:NAD+ oxidoreductase (CoA-mehtylpropanoylating) (rxn01207_c0), EC 1.2.1.25
   NAD + CoA + 4MOP => CO2 + NADH + Isovaleryl-CoA  (cytosol)
   Genes: NZ_CP016211_1_259446_260399 and (NZ_CP016211_1_260773_261744 or NZ_CP016211_1_3403558_3402611)

7. Dodecanoyl-[acyl-carrier protein]:malonyl-CoA C-acyltransferase(decarboxylating, oxoacyl- and enoyl-reducing) (rxn05324_c0), EC 2.3.1.86
   H+ + NADH + (2E)-Dodecenoyl-[acp] => NAD + Dodecanoyl-ACP  (cytosol)
   Genes: NZ_CP016211_1_13304001_13305551 or NZ_CP016211_1_13551650_13550145 or NZ_CP016211_1_3178756_3177104 or NZ_CP016211_1_5282130_5280631 or NZ_CP016211_1_8035431_8036960 or NZ_CP016211_1_8438867_8440465 or NZ_CP016211_1_9373393_9375018

8. dodecanoyl-[acyl-carrier-protein]:malonyl-[acyl-carrier-protein] C-acyltransferase (decarboxylating) (rxn05345_c0), EC 2.3.1.86
   H+ + Dodecanoyl-ACP + Malonyl-acyl-carrierprotein- => CO2 + 3-oxotetradecanoyl-acp + ACP  (cytosol)
   Genes: NZ_CP016211_1_13304001_13305551 or NZ_CP016211_1_13551650_13550145 or NZ_CP016211_1_13983376_13982402 or NZ_CP016211_1_3178756_3177104 or NZ_CP016211_1_3443720_3442746 or NZ_CP016211_1_5282130_5280631 or NZ_CP016211_1_5654920_5653655 or NZ_CP016211_1_5961538_5960567 or NZ_CP016211_1_8035431_8036960 or NZ_CP016211_1_8438867_8440465 or NZ_CP016211_1_9373393_9375018

9. (3R)-3-Hydroxytetradecanoyl-[acyl-carrier-protein]:NADP+ oxidoreductase (rxn05342_c0), EC 2.3.1.86
   NADP + HMA <=> H+ + NADPH + 3-oxotetradecanoyl-acp  (cytosol)
   Genes: NZ_CP016211_1_13304001_13305551 or NZ_CP016211_1_13551650_13550145 or NZ_CP016211_1_3178756_3177104 or NZ_CP016211_1_3427563_3426823 or NZ_CP016211_1_5282130_5280631 or NZ_CP016211_1_8035431_8036960 or NZ_CP016211_1_8438867_8440465 or NZ_CP016211_1_9373393_9375018

10. Dodecanoyl-[acyl-carrier-protein] hydrolase (rxn06556_c0), EC 3.1.2.21
   H2O + Dodecanoyl-ACP => H+ + ACP + ddca  (cytosol)
   Genes: NZ_CP016211_1_2309254_2307209 or NZ_CP016211_1_4736361_4734124 or NZ_CP016211_1_5119726_5121930 or NZ_CP016211_1_5125871_5124018 or NZ_CP016211_1_5372550_5370310

11. (3R)-3-Hydroxybutanoyl-[acyl-carrier-protein] hydro-lyase (rxn05329_c0), EC 4.2.1.59, 4.2.1.58, 4.2.1.60, 4.2.1.61
   (R)-3-Hydroxybutanoyl-[acyl-carrier protein] => H2O + But-2-enoyl-[acyl-carrier protein]  (cytosol)

12. Butyryl-[acyl-carrier protein]:malonyl-CoA C-acyltransferase(decarboxylating, oxoacyl- and enoyl-reducing) (rxn05322_c0), EC 2.3.1.86
   H+ + NADH + But-2-enoyl-[acyl-carrier protein] => NAD + Butyryl-ACP  (cytosol)
   Genes: NZ_CP016211_1_13304001_13305551 or NZ_CP016211_1_13551650_13550145 or NZ_CP016211_1_3178756_3177104 or NZ_CP016211_1_5282130_5280631 or NZ_CP016211_1_8035431_8036960 or NZ_CP016211_1_8438867_8440465 or NZ_CP016211_1_9373393_9375018

13. butyryl-[acyl-carrier protein]:malonyl-[acyl-carrier-protein] C-acyltransferase (decarboxylating) (rxn05346_c0), EC 2.3.1.86
   H+ + Butyryl-ACP + Malonyl-acyl-carrierprotein- => CO2 + 3-Oxohexanoyl-[acp] + ACP  (cytosol)
   Genes: NZ_CP016211_1_13304001_13305551 or NZ_CP016211_1_13551650_13550145 or NZ_CP016211_1_13983376_13982402 or NZ_CP016211_1_3178756_3177104 or NZ_CP016211_1_3443720_3442746 or NZ_CP016211_1_5282130_5280631 or NZ_CP016211_1_5654920_5653655 or NZ_CP016211_1_5961538_5960567 or NZ_CP016211_1_8035431_8036960 or NZ_CP016211_1_8438867_8440465 or NZ_CP016211_1_9373393_9375018

14. (3R)-3-Hydroxyhexanoyl-[acyl-carrier-protein]:NADP+ oxidoreductase (rxn05337_c0), EC 2.3.1.86
   NADP + D-3-Hydroxyhexanoyl-[acp] <=> H+ + NADPH + 3-Oxohexanoyl-[acp]  (cytosol)
   Genes: NZ_CP016211_1_13304001_13305551 or NZ_CP016211_1_13551650_13550145 or NZ_CP016211_1_3178756_3177104 or NZ_CP016211_1_3427563_3426823 or NZ_CP016211_1_5282130_5280631 or NZ_CP016211_1_8035431_8036960 or NZ_CP016211_1_8438867_8440465 or NZ_CP016211_1_9373393_9375018

15. Butyryl-[acyl-carrier protein]:malonyl-CoA C-acyltransferase(decarboxylating, oxoacyl- and enoyl-reducing and thioester-hydrolysing) (rxn05353_c0), EC 1.3.1.104, 1.3.1.10
   H+ + NADPH + But-2-enoyl-[acyl-carrier protein] => NADP + Butyryl-ACP  (cytosol)

16. 3-hydroxyacyl-[acyl-carrier-protein] dehydratase (n-C4:0) (rxn07981_c0), EC 4.2.1.59, 4.2.1.58, 4.2.1.60, 4.2.1.61
   (R)-3-Hydroxyacyl-[acyl-carrier protein] <=> H2O + But-2-enoyl-[acyl-carrier protein]  (cytosol)

17. (3R)-3-Hydroxybutanoyl-[acyl-carrier-protein] hydro-lyase (rxn05330_c0), EC 2.3.1.86
   D-3-Hydroxyhexanoyl-[acp] <=> H2O + (2E)-Hexenoyl-[acp]  (cytosol)
   Genes: NZ_CP016211_1_13304001_13305551 or NZ_CP016211_1_13551650_13550145 or NZ_CP016211_1_3178756_3177104 or NZ_CP016211_1_5282130_5280631 or NZ_CP016211_1_8035431_8036960 or NZ_CP016211_1_8438867_8440465 or NZ_CP016211_1_9373393_9375018

18. Hexanoyl-[acyl-carrier protein]:malonyl-CoA C-acyltransferase(decarboxylating, oxoacyl- and enoyl-reducing) (rxn05326_c0), EC 2.3.1.86
   H+ + NADH + (2E)-Hexenoyl-[acp] => NAD + Hexanoyl-ACP  (cytosol)
   Genes: NZ_CP016211_1_13304001_13305551 or NZ_CP016211_1_13551650_13550145 or NZ_CP016211_1_3178756_3177104 or NZ_CP016211_1_5282130_5280631 or NZ_CP016211_1_8035431_8036960 or NZ_CP016211_1_8438867_8440465 or NZ_CP016211_1_9373393_9375018

19. hexanoyl-[acyl-carrier protein]:malonyl-[acyl-carrier-protein] C-acyltransferase (decarboxylating) (rxn05350_c0), EC 2.3.1.86
   H+ + Hexanoyl-ACP + Malonyl-acyl-carrierprotein- => CO2 + 3-oxooctanoyl-acp + ACP  (cytosol)
   Genes: NZ_CP016211_1_13304001_13305551 or NZ_CP016211_1_13551650_13550145 or NZ_CP016211_1_13983376_13982402 or NZ_CP016211_1_3178756_3177104 or NZ_CP016211_1_3443720_3442746 or NZ_CP016211_1_5282130_5280631 or NZ_CP016211_1_5654920_5653655 or NZ_CP016211_1_5961538_5960567 or NZ_CP016211_1_8035431_8036960 or NZ_CP016211_1_8438867_8440465 or NZ_CP016211_1_9373393_9375018

20. (3R)-3-Hydroxyoctanoyl-[acyl-carrier-protein]:NADP+ oxidoreductase (rxn05341_c0), EC 2.3.1.86
   NADP + (R)-3-Hydroxyoctanoyl-[acyl-carrier protein] <=> H+ + NADPH + 3-oxooctanoyl-acp  (cytosol)
   Genes: NZ_CP016211_1_13304001_13305551 or NZ_CP016211_1_13551650_13550145 or NZ_CP016211_1_3178756_3177104 or NZ_CP016211_1_3427563_3426823 or NZ_CP016211_1_5282130_5280631 or NZ_CP016211_1_8035431_8036960 or NZ_CP016211_1_8438867_8440465 or NZ_CP016211_1_9373393_9375018

21. Hexanoyl-[acyl-carrier protein]:oxoacyl- and enoyl-reducing and thioester-hydrolysing) (rxn05357_c0), EC 2.3.1.86, 2.3.1.85
   H+ + NADPH + (2E)-Hexenoyl-[acp] => NADP + Hexanoyl-ACP  (cytosol)
   Genes: NZ_CP016211_1_13304001_13305551 or NZ_CP016211_1_13551650_13550145 or NZ_CP016211_1_3178756_3177104 or NZ_CP016211_1_5282130_5280631 or NZ_CP016211_1_8035431_8036960 or NZ_CP016211_1_8438867_8440465 or NZ_CP016211_1_9373393_9375018

22. (3R)-3-Hydroxypalmitoyl-[acyl-carrier-protein] hydro-lyase (rxn05332_c0), EC 2.3.1.86
   R-3-hydroxypalmitoyl-acyl-carrierprotein- <=> H2O + (2E)-Hexadecenoyl-[acp]  (cytosol)
   Genes: NZ_CP016211_1_13304001_13305551 or NZ_CP016211_1_13551650_13550145 or NZ_CP016211_1_3178756_3177104 or NZ_CP016211_1_5282130_5280631 or NZ_CP016211_1_8035431_8036960 or NZ_CP016211_1_8438867_8440465 or NZ_CP016211_1_9373393_9375018

23. Hexadecanoyl-[acyl-carrier protein]:malonyl-CoA C-acyltransferase(decarboxylating, oxoacyl- and enoyl-reducing) (rxn05328_c0), EC 2.3.1.86
   H+ + NADH + (2E)-Hexadecenoyl-[acp] => NAD + hexadecanoyl-acp  (cytosol)
   Genes: NZ_CP016211_1_13304001_13305551 or NZ_CP016211_1_13551650_13550145 or NZ_CP016211_1_3178756_3177104 or NZ_CP016211_1_5282130_5280631 or NZ_CP016211_1_8035431_8036960 or NZ_CP016211_1_8438867_8440465 or NZ_CP016211_1_9373393_9375018

24. Hexadecanoyl-[acyl-carrier protein:malonyl-CoA C-acyltransferase(decarboxylating, oxoacyl- and enoyl-reducing and thioester-hydrolysing) (rxn05354_c0), EC 2.3.1.86, 2.3.1.85
   H+ + NADPH + (2E)-Hexadecenoyl-[acp] => NADP + hexadecanoyl-acp  (cytosol)
   Genes: NZ_CP016211_1_13304001_13305551 or NZ_CP016211_1_13551650_13550145 or NZ_CP016211_1_3178756_3177104 or NZ_CP016211_1_5282130_5280631 or NZ_CP016211_1_8035431_8036960 or NZ_CP016211_1_8438867_8440465 or NZ_CP016211_1_9373393_9375018

25. trans hexadecenoyl-[acp] reductase (rxn08392_c0), EC 1.3.1.9
   H+ + NADH + (2E)-Hexadecenoyl-[acp] => NAD + Palmitoyl-ACP  (cytosol)

26. trans hexadecenoyl-[acp] reductase (NADPH, B-specific) (rxn08393_c0), EC 1.3.1.10, 1.3.1.104, 1.3.1.39
   H+ + NADPH + (2E)-Hexadecenoyl-[acp] <=> NADP + Palmitoyl-ACP  (cytosol)

27. (3R)-3-Hydroxybutanoyl-[acyl-carrier-protein] hydro-lyase (rxn05334_c0), EC 2.3.1.86
   (R)-3-Hydroxyoctanoyl-[acyl-carrier protein] => H2O + (2E)-Octenoyl-[acp]  (cytosol)
   Genes: NZ_CP016211_1_13304001_13305551 or NZ_CP016211_1_13551650_13550145 or NZ_CP016211_1_3178756_3177104 or NZ_CP016211_1_5282130_5280631 or NZ_CP016211_1_8035431_8036960 or NZ_CP016211_1_8438867_8440465 or NZ_CP016211_1_9373393_9375018

28. Octanoyl-[acyl-carrier protein]:malonyl-CoA C-acyltransferase(decarboxylating, oxoacyl- and enoyl-reducing) (rxn05325_c0), EC 2.3.1.86
   H+ + NADH + (2E)-Octenoyl-[acp] => NAD + Octanoyl-ACP  (cytosol)
   Genes: NZ_CP016211_1_13304001_13305551 or NZ_CP016211_1_13551650_13550145 or NZ_CP016211_1_3178756_3177104 or NZ_CP016211_1_5282130_5280631 or NZ_CP016211_1_8035431_8036960 or NZ_CP016211_1_8438867_8440465 or NZ_CP016211_1_9373393_9375018

29. Octanoyl-[acyl-carrier protein]:malonyl-[acyl-carrier-protein] C-acyltransferase (decarboxylating) (rxn05343_c0), EC 2.3.1.86
   H+ + Octanoyl-ACP + Malonyl-acyl-carrierprotein- => CO2 + 3-oxodecanoyl-acp + ACP  (cytosol)
   Genes: NZ_CP016211_1_13304001_13305551 or NZ_CP016211_1_13551650_13550145 or NZ_CP016211_1_13983376_13982402 or NZ_CP016211_1_3178756_3177104 or NZ_CP016211_1_3443720_3442746 or NZ_CP016211_1_5282130_5280631 or NZ_CP016211_1_5654920_5653655 or NZ_CP016211_1_5961538_5960567 or NZ_CP016211_1_8035431_8036960 or NZ_CP016211_1_8438867_8440465 or NZ_CP016211_1_9373393_9375018

30. (3R)-3-Hydroxydecanoyl-[acyl-carrier-protein]:NADP+ oxidoreductase (rxn05338_c0), EC 2.3.1.86
   H+ + NADPH + 3-oxodecanoyl-acp => NADP + (R)-3-Hydroxydecanoyl-[acyl-carrier protein]  (cytosol)
   Genes: NZ_CP016211_1_13304001_13305551 or NZ_CP016211_1_13551650_13550145 or NZ_CP016211_1_3178756_3177104 or NZ_CP016211_1_3427563_3426823 or NZ_CP016211_1_5282130_5280631 or NZ_CP016211_1_8035431_8036960 or NZ_CP016211_1_8438867_8440465 or NZ_CP016211_1_9373393_9375018

31. (3R)-3-Hydroxybutanoyl-[acyl-carrier-protein] hydro-lyase (rxn05333_c0), EC 2.3.1.86
   (R)-3-Hydroxydecanoyl-[acyl-carrier protein] <=> H2O + (2E)-Decenoyl-[acp]  (cytosol)
   Genes: NZ_CP016211_1_13304001_13305551 or NZ_CP016211_1_13551650_13550145 or NZ_CP016211_1_3178756_3177104 or NZ_CP016211_1_5282130_5280631 or NZ_CP016211_1_8035431_8036960 or NZ_CP016211_1_8438867_8440465 or NZ_CP016211_1_9373393_9375018

32. Decanoyl-[acyl-carrier protein]:malonyl-CoA C-acyltransferase(decarboxylating, oxoacyl- and enoyl-reducing) (rxn05327_c0), EC 2.3.1.86
   H+ + NADH + (2E)-Decenoyl-[acp] => NAD + Decanoyl-ACP  (cytosol)
   Genes: NZ_CP016211_1_13304001_13305551 or NZ_CP016211_1_13551650_13550145 or NZ_CP016211_1_3178756_3177104 or NZ_CP016211_1_5282130_5280631 or NZ_CP016211_1_8035431_8036960 or NZ_CP016211_1_8438867_8440465 or NZ_CP016211_1_9373393_9375018

33. Decanoyl-[acyl-carrier protein]:malonyl-[acyl-carrier-protein] C-acyltransferase (decarboxylating) (rxn05348_c0), EC 2.3.1.86
   H+ + Decanoyl-ACP + Malonyl-acyl-carrierprotein- => CO2 + 3-oxododecanoyl-acp + ACP  (cytosol)
   Genes: NZ_CP016211_1_13304001_13305551 or NZ_CP016211_1_13551650_13550145 or NZ_CP016211_1_13983376_13982402 or NZ_CP016211_1_3178756_3177104 or NZ_CP016211_1_3443720_3442746 or NZ_CP016211_1_5282130_5280631 or NZ_CP016211_1_5654920_5653655 or NZ_CP016211_1_5961538_5960567 or NZ_CP016211_1_8035431_8036960 or NZ_CP016211_1_8438867_8440465 or NZ_CP016211_1_9373393_9375018

34. (3R)-3-Hydroxydodecanoyl-[acyl-carrier-protein]:NADP+ oxidoreductase (rxn05340_c0), EC 2.3.1.86
   NADP + D-3-Hydroxydodecanoyl-[acp] <=> H+ + NADPH + 3-oxododecanoyl-acp  (cytosol)
   Genes: NZ_CP016211_1_13304001_13305551 or NZ_CP016211_1_13551650_13550145 or NZ_CP016211_1_3178756_3177104 or NZ_CP016211_1_3427563_3426823 or NZ_CP016211_1_5282130_5280631 or NZ_CP016211_1_8035431_8036960 or NZ_CP016211_1_8438867_8440465 or NZ_CP016211_1_9373393_9375018

35. fatty-acyl-ACP hydrolase (rxn08433_c0), EC 3.1.2.14
   H2O + Decanoyl-ACP => H+ + ACP + Decanoate  (cytosol)

36. Decanoyl-[acyl-carrier protein]:malonyl-CoA C-acyltransferase(decarboxylating, oxoacyl- and enoyl-reducing and thioester-hydrolysing) (rxn05356_c0), EC 2.3.1.86, 2.3.1.85
   H+ + NADPH + (2E)-Decenoyl-[acp] => NADP + Decanoyl-ACP  (cytosol)
   Genes: NZ_CP016211_1_13304001_13305551 or NZ_CP016211_1_13551650_13550145 or NZ_CP016211_1_3178756_3177104 or NZ_CP016211_1_5282130_5280631 or NZ_CP016211_1_8035431_8036960 or NZ_CP016211_1_8438867_8440465 or NZ_CP016211_1_9373393_9375018

37. fatty-acyl-ACP hydrolase (rxn08438_c0), EC 3.1.2.14
   H2O + Octanoyl-ACP => H+ + ACP + octanoate  (cytosol)

38. Octanoyl-[acyl-carrier protein]:malonyl-CoA C-acyltransferase(decarboxylating, oxoacyl- and enoyl-reducing and thioester-hydrolysing) (rxn05352_c0), EC 2.3.1.86, 2.3.1.85
   H+ + NADPH + (2E)-Octenoyl-[acp] => NADP + Octanoyl-ACP  (cytosol)
   Genes: NZ_CP016211_1_13304001_13305551 or NZ_CP016211_1_13551650_13550145 or NZ_CP016211_1_3178756_3177104 or NZ_CP016211_1_5282130_5280631 or NZ_CP016211_1_8035431_8036960 or NZ_CP016211_1_8438867_8440465 or NZ_CP016211_1_9373393_9375018

39. (3R)-3-Hydroxypalmitoyl-[acyl-carrier-protein] hydro-lyase (rxn05335_c0), EC 2.3.1.86
   HMA <=> H2O + (2E)-Tetradecenoyl-[acp]  (cytosol)
   Genes: NZ_CP016211_1_13304001_13305551 or NZ_CP016211_1_13551650_13550145 or NZ_CP016211_1_3178756_3177104 or NZ_CP016211_1_5282130_5280631 or NZ_CP016211_1_8035431_8036960 or NZ_CP016211_1_8438867_8440465 or NZ_CP016211_1_9373393_9375018

40. Tetradecanoyl-[acyl-carrier protein]:malonyl-CoA C-acyltransferase(decarboxylating, oxoacyl- and enoyl-reducing) (rxn05323_c0), EC 2.3.1.86
   H+ + NADH + (2E)-Tetradecenoyl-[acp] => NAD + Myristoyl-ACP  (cytosol)
   Genes: NZ_CP016211_1_13304001_13305551 or NZ_CP016211_1_13551650_13550145 or NZ_CP016211_1_3178756_3177104 or NZ_CP016211_1_5282130_5280631 or NZ_CP016211_1_8035431_8036960 or NZ_CP016211_1_8438867_8440465 or NZ_CP016211_1_9373393_9375018

41. Tetradecanoyl-[acyl-carrier protein]:malonyl-[acyl-carrier-protein] C-acyltransferase (decarboxylating) (rxn05344_c0), EC 2.3.1.86
   H+ + Myristoyl-ACP + Malonyl-acyl-carrierprotein- => CO2 + 3-oxohexadecanoyl-acp + ACP  (cytosol)
   Genes: NZ_CP016211_1_13304001_13305551 or NZ_CP016211_1_13551650_13550145 or NZ_CP016211_1_13983376_13982402 or NZ_CP016211_1_3178756_3177104 or NZ_CP016211_1_3443720_3442746 or NZ_CP016211_1_5282130_5280631 or NZ_CP016211_1_5654920_5653655 or NZ_CP016211_1_5961538_5960567 or NZ_CP016211_1_8035431_8036960 or NZ_CP016211_1_8438867_8440465 or NZ_CP016211_1_9373393_9375018

42. (3R)-3-Hydroxypalmitoyl-[acyl-carrier-protein]:NADP+ oxidoreductase (rxn05336_c0), EC 2.3.1.86
   NADP + R-3-hydroxypalmitoyl-acyl-carrierprotein- <=> H+ + NADPH + 3-oxohexadecanoyl-acp  (cytosol)
   Genes: NZ_CP016211_1_13304001_13305551 or NZ_CP016211_1_13551650_13550145 or NZ_CP016211_1_3178756_3177104 or NZ_CP016211_1_3427563_3426823 or NZ_CP016211_1_5282130_5280631 or NZ_CP016211_1_8035431_8036960 or NZ_CP016211_1_8438867_8440465 or NZ_CP016211_1_9373393_9375018

43. fatty-acyl-ACP hydrolase (rxn08434_c0), EC 3.1.2.14
   H2O + Myristoyl-ACP => H+ + ACP + Myristic acid  (cytosol)

44. Tetradecanoyl-[acyl-carrier protein]:malonyl-CoA C-acyltransferase(decarboxylating, oxoacyl- and enoyl-reducing and thioester-hydrolysing) (rxn05351_c0), EC 2.3.1.86, 2.3.1.85
   H+ + NADPH + (2E)-Tetradecenoyl-[acp] => NADP + Myristoyl-ACP  (cytosol)
   Genes: NZ_CP016211_1_13304001_13305551 or NZ_CP016211_1_13551650_13550145 or NZ_CP016211_1_3178756_3177104 or NZ_CP016211_1_5282130_5280631 or NZ_CP016211_1_8035431_8036960 or NZ_CP016211_1_8438867_8440465 or NZ_CP016211_1_9373393_9375018

45. (3R)-3-Hydroxybutanoyl-[acyl-carrier protein]:NADP+ oxidoreductase (rxn05339_c0), EC 2.3.1.86
   NADP + (R)-3-Hydroxybutanoyl-[acyl-carrier protein] <=> H+ + NADPH + Acetoacetyl-ACP  (cytosol)
   Genes: NZ_CP016211_1_13304001_13305551 or NZ_CP016211_1_13551650_13550145 or NZ_CP016211_1_3178756_3177104 or NZ_CP016211_1_3427563_3426823 or NZ_CP016211_1_5282130_5280631 or NZ_CP016211_1_8035431_8036960 or NZ_CP016211_1_8438867_8440465 or NZ_CP016211_1_9373393_9375018

46. Acyl-[acyl-carrier-protein]:malonyl-[acyl-carrier-protein] C-acyltransferase (decarboxylating) (rxn05347_c0), EC 2.3.1.86
   H+ + Malonyl-acyl-carrierprotein- + Acetyl-ACP => CO2 + Acetoacetyl-ACP + ACP  (cytosol)
   Genes: NZ_CP016211_1_13304001_13305551 or NZ_CP016211_1_13551650_13550145 or NZ_CP016211_1_13983376_13982402 or NZ_CP016211_1_3178756_3177104 or NZ_CP016211_1_3443720_3442746 or NZ_CP016211_1_5282130_5280631 or NZ_CP016211_1_5654920_5653655 or NZ_CP016211_1_5961538_5960567 or NZ_CP016211_1_8035431_8036960 or NZ_CP016211_1_8438867_8440465 or NZ_CP016211_1_9373393_9375018

47. Dodecanoyl-[acyl-carrier protein]: malonyl-CoA C-acyltransferase(decarboxylating, oxoacyl- and enoyl-reducing and thioester-hydrolysing) (rxn05355_c0), EC 2.3.1.86, 2.3.1.85
   H+ + NADPH + (2E)-Dodecenoyl-[acp] => NADP + Dodecanoyl-ACP  (cytosol)
   Genes: NZ_CP016211_1_13304001_13305551 or NZ_CP016211_1_13551650_13550145 or NZ_CP016211_1_3178756_3177104 or NZ_CP016211_1_5282130_5280631 or NZ_CP016211_1_8035431_8036960 or NZ_CP016211_1_8438867_8440465 or NZ_CP016211_1_9373393_9375018

48. acyl-[acyl-carrier-protein]:NAD+ oxidoreductase (rxn05994_c0), EC 1.3.1.9
   H+ + NADH + trans-2,3-Dehydroacyl-[acyl-carrier protein] => NAD + Acyl-[acyl-carrier protein]  (cytosol)

49. Acyl-[acyl-carrier protein]:NADP+ oxidoreductase (A-specific) (rxn05995_c0), EC 1.3.1.10, 1.3.1.104, 1.3.1.39
   H+ + NADPH + trans-2,3-Dehydroacyl-[acyl-carrier protein] => NADP + Acyl-[acyl-carrier protein]  (cytosol)

50. (3R)-3-Hydroxypalmitoyl-[acyl-carrier protein] hydro-lyase (rxn06698_c0), EC 4.2.1.59, 4.2.1.58, 4.2.1.60, 4.2.1.61
   R-3-hydroxypalmitoyl-acyl-carrierprotein- <=> H2O + 2-Hexadecenoyl-[acyl-carrier protein]  (cytosol)

51. rxn07579 (rxn07579_c0), EC 1.3.1.9
   H+ + NADH + (2E)-Octadecenoyl-[acp] => NAD + Stearoyl-[acyl-carrier protein]  (cytosol)

52. RXN-9548 (rxn34724_c0), EC 3.1.2.14
   H2O + Stearoyl-[acyl-carrier protein] => H+ + ACP + ocdca  (cytosol)

53. 3-oxoacyl-[acyl-carrier-protein] reductase (n-C12:1) (rxn07987_c0), EC 1.1.1.100
   H+ + NADPH + 3-oxo-cis-dodec-5-enoyl-[acyl-carrier protein] <=> NADP + (R)-3-hydroxy-cis-dodec-5-enoyl-[acyl-carrier protein]  (cytosol)
   Genes: NZ_CP016211_1_3427563_3426823

54. 3-hydroxyacyl-[acyl-carrier-protein] dehydratase (n-C12:1) (rxn07976_c0), EC 4.2.1.59, 4.2.1.58, 4.2.1.60, 4.2.1.61
   (R)-3-hydroxy-cis-dodec-5-enoyl-[acyl-carrier protein] => H2O + trans-3-cis-5-dodecenoyl-[acyl-carrier protein]  (cytosol)

55. enoyl-[acyl-carrier-protein] reductase (NADH) (n-C12:1) (rxn08386_c0), EC 1.3.1.9
   H+ + NADH + trans-3-cis-5-dodecenoyl-[acyl-carrier protein] <=> NAD + cis-dodec-5-enoyl-[acyl-carrier protein]  (cytosol)

56. enoyl-[acyl-carrier-protein] reductase (NADPH) (n-C12:1) (rxn08387_c0), EC 1.3.1.104, 1.3.1.10
   H+ + NADPH + trans-3-cis-5-dodecenoyl-[acyl-carrier protein] <=> NADP + cis-dodec-5-enoyl-[acyl-carrier protein]  (cytosol)

57. 3-oxoacyl-[acyl-carrier-protein] reductase (n-C14:1) (rxn07989_c0), EC 1.1.1.100
   H+ + NADPH + 3-oxo-cis-myristol-7-eoyl-[acyl-carrier protein] <=> NADP + (R)-3-hydroxy-cis-myristol-7-eoyl-[acyl-carrier protein]  (cytosol)
   Genes: NZ_CP016211_1_3427563_3426823

58. 3-hydroxyacyl-[acyl-carrier-protein] dehydratase (n-C14:1) (rxn07977_c0), EC 4.2.1.59, 4.2.1.58, 4.2.1.60, 4.2.1.61
   (R)-3-hydroxy-cis-myristol-7-eoyl-[acyl-carrier protein] => H2O + trans-3-cis-7-myristoleoyl-[acyl-carrier protein]  (cytosol)

59. enoyl-[acyl-carrier-protein] reductase (NADH) (n-C14:1) (rxn08390_c0), EC 1.3.1.9
   H+ + NADH + trans-3-cis-7-myristoleoyl-[acyl-carrier protein] <=> NAD + Tetradecenoyl-ACP  (cytosol)

60. enoyl-[acyl-carrier-protein] reductase (NADPH) (n-C14:1) (rxn08391_c0), EC 1.3.1.104, 1.3.1.10
   H+ + NADPH + trans-3-cis-7-myristoleoyl-[acyl-carrier protein] <=> NADP + Tetradecenoyl-ACP  (cytosol)

61. 3-oxoacyl-[acyl-carrier-protein] reductase (n-C16:1) (rxn07991_c0), EC 1.1.1.100
   H+ + NADPH + 3-oxo-cis-palm-9-eoyl-[acyl-carrier protein] <=> NADP + (R)-3-hydroxy-cis-palm-9-eoyl-[acyl-carrier protein]  (cytosol)
   Genes: NZ_CP016211_1_3427563_3426823

62. 3-hydroxyacyl-[acyl-carrier-protein] dehydratase (n-C16:1) (rxn07978_c0), EC 4.2.1.59, 4.2.1.58, 4.2.1.60, 4.2.1.61
   (R)-3-hydroxy-cis-palm-9-eoyl-[acyl-carrier protein] => H2O + trans-3-cis-9-palmitoleoyl-[acyl-carrier protein]  (cytosol)

63. enoyl-[acyl-carrier-protein] reductase (NADH) (n-C16:1) (rxn08394_c0), EC 1.3.1.9
   H+ + NADH + trans-3-cis-9-palmitoleoyl-[acyl-carrier protein] <=> NAD + Hexadecenoyl-ACP  (cytosol)

64. enoyl-[acyl-carrier-protein] reductase (NADPH) (n-C16:1) (rxn08395_c0), EC 1.3.1.104, 1.3.1.10
   H+ + NADPH + trans-3-cis-9-palmitoleoyl-[acyl-carrier protein] <=> NADP + Hexadecenoyl-ACP  (cytosol)

65. 3-oxoacyl-[acyl-carrier-protein] reductase (n-C18:0) (rxn07992_c0), EC 1.1.1.100
   H+ + NADPH + 3-Oxooctadecanoyl-[acyl-carrier protein] <=> NADP + R-3-Hydroxyoctadecanoyl-acyl-carrierprotein-  (cytosol)
   Genes: NZ_CP016211_1_3427563_3426823

66. 3-hydroxyacyl-[acyl-carrier-protein] dehydratase (n-C18:0) (rxn07979_c0), EC 4.2.1.59, 4.2.1.58, 4.2.1.60, 4.2.1.61
   R-3-Hydroxyoctadecanoyl-acyl-carrierprotein- => H2O + trans-octadec-2-enoyl-[acyl-carrier protein]  (cytosol)

67. 3-oxoacyl-[acyl-carrier-protein] reductase (n-C18:1) (rxn07993_c0), EC 1.1.1.100
   H+ + NADPH + 3-oxo-cis-vacc-11-enoyl-[acyl-carrier protein] <=> NADP + (R)-3-hydroxy-cis-vacc-11-enoyl-[acyl-carrier protein]  (cytosol)
   Genes: NZ_CP016211_1_3427563_3426823

68. 3-hydroxyacyl-[acyl-carrier-protein] dehydratase (n-C18:1) (rxn07980_c0), EC 4.2.1.59, 4.2.1.58, 4.2.1.60, 4.2.1.61
   (R)-3-hydroxy-cis-vacc-11-enoyl-[acyl-carrier protein] => H2O + trans-3-cis-11-vacceoyl-[acyl-carrier protein]  (cytosol)

69. enoyl-[acyl-carrier-protein] reductase (NADH) (n-C18:1) (rxn08398_c0), EC 1.3.1.9
   H+ + NADH + trans-3-cis-11-vacceoyl-[acyl-carrier protein] <=> NAD + Octadecenoyl-ACP  (cytosol)

70. enoyl-[acyl-carrier-protein] reductase (NADPH) (n-C18:1) (rxn08399_c0), EC 1.3.1.104, 1.3.1.10
   H+ + NADPH + trans-3-cis-11-vacceoyl-[acyl-carrier protein] <=> NADP + Octadecenoyl-ACP  (cytosol)

71. fatty-acyl-ACP hydrolase (rxn09456_c0), EC 3.1.2.14
   H2O + Octadecanoyl-ACP => H+ + ACP + ocdca  (cytosol)

Genes: NZ_CP016211_1_259446_260399, NZ_CP016211_1_260773_261744, NZ_CP016211_1_3403558_3402611, NZ_CP016211_1_13304001_13305551, NZ_CP016211_1_13551650_13550145, NZ_CP016211_1_3178756_3177104, NZ_CP016211_1_5282130_5280631, NZ_CP016211_1_8035431_8036960, NZ_CP016211_1_8438867_8440465, NZ_CP016211_1_9373393_9375018, NZ_CP016211_1_3427563_3426823, NZ_CP016211_1_13983376_13982402, NZ_CP016211_1_3443720_3442746, NZ_CP016211_1_5654920_5653655, NZ_CP016211_1_5961538_5960567, NZ_CP016211_1_2309254_2307209, NZ_CP016211_1_4736361_4734124, NZ_CP016211_1_5119726_5121930, NZ_CP016211_1_5125871_5124018, NZ_CP016211_1_5372550_5370310